EMBL GEMs Salegentibacter flavus DSM 17794: Fatty Acid Metabolism
Organism: Salegentibacter flavus DSM 17794
4 reactions.
The model file names no subsystems; reactions are grouped by the subsystem or pathway that their identifiers have in BiGG, VMH, KEGG or MetaCyc, so a group may be only a fragment of its pathway.

1. Stearoyl CoA desaturase  n C180CoA   n C181CoA (DESAT18), EC 1.14.19.1
   H+ + NADPH + O2 + Stearoyl-CoA (n-C18:0CoA) => 2 H2O + NADP+ + Octadecenoyl-CoA (n-C18:1CoA)  (cytosol)

2. Fatty acid oxidation (tetradecanoate) (FAO1)
   ATP + 7 CoA + 6 FAD + 6 H2O + 6 NAD+ + Tetradecanoate (n-C14:0) => 7 Acetyl-CoA + AMP + 6 FADH2 + 6 H+ + 6 NADH + Diphosphate  (cytosol)

3. Fatty acid oxidation (n-C16:0) (FAO2)
   ATP + 8 CoA + 7 FAD + 7 H2O + Hexadecanoate (n-C16:0) + 7 NAD+ => 8 Acetyl-CoA + AMP + 7 FADH2 + 7 H+ + 7 NADH + Diphosphate  (cytosol)

4. Fatty acid oxidation (octadecanoate) (FAO3)
   ATP + 9 CoA + 8 FAD + 8 H2O + 8 NAD+ + Octadecanoate (n-C18:0) => 9 Acetyl-CoA + AMP + 8 FADH2 + 8 H+ + 8 NADH + Diphosphate  (cytosol)